AMP biosynthesis via de novo pathway in Aliidiomarina sanyensis

Class: Purine metabolism. Proteins placed by automatic annotation (unreviewed entries).

Sub-pathway: AMP from IMP
Step 1 of 2: adenylosuccinate synthase (EC 6.3.4.4). Genes: purA (CWE11_02285, A0A432WPA3)
  IMP + L-aspartate + GTP = N(6)-(1,2-dicarboxyethyl)-AMP + GDP + phosphate + 2 H(+) [RHEA:15753]
Step 2 of 2: adenylosuccinate lyase (EC 4.3.2.2). Genes: CWE11_01510 (A0A432WRX1)
  N(6)-(1,2-dicarboxyethyl)-AMP = fumarate + AMP [RHEA:16853]
  (2S)-2-[5-amino-1-(5-phospho-beta-D-ribosyl)imidazole-4-carboxamido]succinate = 5-amino-1-(5-phospho-beta-D-ribosyl)imidazole-4-carboxamide + fumarate [RHEA:23920]
